L-arginine biosynthesis in Propionispira arboris

Class: Amino-acid biosynthesis. Proteins placed by automatic annotation (unreviewed entries).

Sub-pathway: N(2)-acetyl-L-ornithine from L-glutamate
Step 1 of 4: amino-acid N-acetyltransferase (EC 2.3.1.1); glutamate N-acetyltransferase (EC 2.3.1.35). Genes: argJ (SAMN05660742_10641, A0A1H6YCH0)
  L-glutamate + acetyl-CoA = N-acetyl-L-glutamate + CoA + H(+) [RHEA:24292]
  N(2)-acetyl-L-ornithine + L-glutamate = N-acetyl-L-glutamate + L-ornithine [RHEA:15349]
Step 2 of 4: acetylglutamate kinase (EC 2.7.2.8). Genes: argB (SAMN05660742_10640, A0A1H6XZD4)
  N-acetyl-L-glutamate + ATP = N-acetyl-L-glutamyl 5-phosphate + ADP [RHEA:14629]
Step 3 of 4: N-acetyl-gamma-glutamyl-phosphate reductase (EC 1.2.1.38). Genes: argC (SAMN05660742_10642, A0A1H6YBA5)
  N-acetyl-L-glutamate 5-semialdehyde + phosphate + NADP(+) = N-acetyl-L-glutamyl 5-phosphate + NADPH + H(+) [RHEA:21588]
Step 4 of 4: acetylornithine transaminase (EC 2.6.1.11). Genes: argD (SAMN05660742_10639, A0A1H6XZE0)
  N(2)-acetyl-L-ornithine + 2-oxoglutarate = N-acetyl-L-glutamate 5-semialdehyde + L-glutamate [RHEA:18049]

Sub-pathway: carbamoyl phosphate from bicarbonate
Step 1 of 1: carbamoyl-phosphate synthase (glutamine-hydrolyzing) (EC 6.3.5.5). Genes: carA (SAMN05660742_10571, A0A1H6XHW4)
  hydrogencarbonate + L-glutamine + 2 ATP + H2O = carbamoyl phosphate + L-glutamate + 2 ADP + phosphate + 2 H(+) [RHEA:18633]
  L-glutamine + H2O = L-glutamate + NH4(+) [RHEA:15889]
Step 1 of 1: carbamoyl-phosphate synthase (glutamine-hydrolyzing) (EC 6.3.5.5); carbamoyl-phosphate synthase (ammonia) (EC 6.3.4.16). Genes: carB (SAMN05660742_10572, A0A1H6XQM2)
  hydrogencarbonate + L-glutamine + 2 ATP + H2O = carbamoyl phosphate + L-glutamate + 2 ADP + phosphate + 2 H(+) [RHEA:18633]
  hydrogencarbonate + NH4(+) + 2 ATP = carbamoyl phosphate + 2 ADP + phosphate + 2 H(+) [RHEA:18029]

Sub-pathway: L-arginine from L-ornithine and carbamoyl phosphate
Step 2 of 3: argininosuccinate synthase (EC 6.3.4.5). Genes: argG (SAMN05660742_10637, A0A1H6Y5L2)
  L-citrulline + L-aspartate + ATP = 2-(N(omega)-L-arginino)succinate + AMP + diphosphate + H(+) [RHEA:10932]
Step 3 of 3: argininosuccinate lyase (EC 4.3.2.1). Genes: argH (SAMN05660742_10636, A0A1H6XZ27)
  2-(N(omega)-L-arginino)succinate = fumarate + L-arginine [RHEA:24020]

Not placed at a step:
Other members. Genes: argR (SAMN05660742_102123, A0A1H6VAB3), argR (SAMN05660742_10343, A0A1H6VQI5)
